AMP biosynthesis via salvage pathway in Flavobacterium salmonis

Class: Purine metabolism. Proteins placed by automatic annotation (unreviewed entries).

Sub-pathway: AMP from ADP
Step 1 of 1: adenylate kinase (EC 2.7.4.3). Genes: adk (FLAT13_02919, A0A6V6Z467)
  AMP + ATP = 2 ADP [RHEA:12973]
